A KEGG organism pathway
Organism: Phalacrocorax carbo (great cormorant) (Eukaryotes > Animals > Birds > other Neoaves)
The steps and any description are KEGG's general ones. This genome's genes are matched to them by orthology.

[Reactions]
- Succinate + Quinone => Fumarate + Hydroquinone. Quinone + Succinate <=> Hydroquinone + Fumarate (R02164, EC 1.3.5.1). Catalysed by succinate dehydrogenase (ubiquinone) flavoprotein subunit: SDHA (104041727); succinate dehydrogenase (ubiquinone) iron-sulfur subunit: SDHB (104045029); succinate dehydrogenase (ubiquinone) cytochrome b560 subunit: SDHC (104044266); succinate dehydrogenase (ubiquinone) membrane anchor subunit: SDHD (104039473).
- Ubiquinone + NADH + H+ => Ubiquinol + NAD+. Ubiquinone + NADH + H+ + 4 H+ <=> Ubiquinol + NAD+ + 4 H+ (R11945, EC 7.1.1.2). Catalysed by NADH dehydrogenase (ubiquinone) Fe-S protein 1: NDUFS1 (104039593); NADH dehydrogenase (ubiquinone) Fe-S protein 3: NDUFS3 (104039907); NADH dehydrogenase (ubiquinone) flavoprotein 2: NDUFV2 (104050180).
- Ubiquinone + Succinate <=> Ubiquinol + Fumarate (R13223, EC 1.3.5.1). Catalysed by succinate dehydrogenase (ubiquinone) flavoprotein subunit: SDHA; succinate dehydrogenase (ubiquinone) iron-sulfur subunit: SDHB.

[Other genes on the map]
- NDUFS4 (104046169): NADH dehydrogenase [ubiquinone] iron-sulfur protein 4, mitochondrial [K03937]
- NDUFS6 (104040778): NADH dehydrogenase [ubiquinone] iron-sulfur protein 6, mitochondrial [K03939]
- NDUFV3 (104041135): NADH dehydrogenase [ubiquinone] flavoprotein 3, mitochondrial [K03944]
- NDUFA2 (104039619): NADH dehydrogenase [ubiquinone] 1 alpha subcomplex subunit 2 [K03946]
- COXFA4 (104046616): cytochrome c oxidase subunit NDUFA4-like [K03948]
- NDUFA5 (104040433): NADH dehydrogenase [ubiquinone] 1 alpha subcomplex subunit 5 [K03949]
- NDUFA6 (104044602): NADH dehydrogenase [ubiquinone] 1 alpha subcomplex subunit 6 [K03950]
- NDUFA8 (104051183): NADH dehydrogenase [ubiquinone] 1 alpha subcomplex subunit 8 [K03952]
- NDUFA9 (104051122): NADH dehydrogenase [ubiquinone] 1 alpha subcomplex subunit 9, mitochondrial [K03953]
- NDUFA10 (104039394): NADH dehydrogenase [ubiquinone] 1 alpha subcomplex subunit 10, mitochondrial [K03954]
- NDUFA11 (104045310): NADH dehydrogenase [ubiquinone] 1 alpha subcomplex subunit 11 [K03956]
- NDUFA12 (104048478): NADH dehydrogenase [ubiquinone] 1 alpha subcomplex subunit 12 [K11352]
- NDUFB1 (104039311): NADH dehydrogenase [ubiquinone] 1 beta subcomplex subunit 1 [K03957]
- NDUFB3 (104048174): NADH dehydrogenase [ubiquinone] 1 beta subcomplex subunit 3 [K03959]
- NDUFB4 (104046278): NADH dehydrogenase [ubiquinone] 1 beta subcomplex subunit 4 [K03960]
- NDUFB5 (104047697): NADH dehydrogenase [ubiquinone] 1 beta subcomplex subunit 5, mitochondrial [K03961]
- NDUFB9 (104051240): NADH dehydrogenase [ubiquinone] 1 beta subcomplex subunit 9 [K03965]
- NDUFC2 (104040166): NADH dehydrogenase [ubiquinone] 1 subunit C2-like [K03968]
- 104040741: cytochrome b-c1 complex subunit Rieske, mitochondrial [K00411; EC 7.1.1.8]
- 104047500: LOW QUALITY PROTEIN: cytochrome b-c1 complex subunit 1, mitochondrial [K00414]
- 104053295: LOW QUALITY PROTEIN: cytochrome b-c1 complex subunit 2, mitochondrial [K00415]
- 104040517: cytochrome b-c1 complex subunit 7 [K00417]
- 104039645: cytochrome b-c1 complex subunit 10 [K00420]
- 104045199: cytochrome c oxidase subunit 4 isoform 1, mitochondrial [K02263]
- 104039781: cytochrome c oxidase subunit 5A, mitochondrial [K02264]
- 104047334: cytochrome c oxidase subunit 6C [K02268]
- COX7A2L (104040710): cytochrome c oxidase subunit 7A-related protein, mitochondrial [K02270]
- 104045474: cytochrome c oxidase subunit 7A2, mitochondrial [K02270]
- 104051132: cytochrome c oxidase subunit 7B, mitochondrial [K02271]
- 104043567: cytochrome c oxidase subunit 7C, mitochondrial [K02272]
- COX15 (104039509): cytochrome c oxidase assembly protein COX15 homolog [K02259; EC 1.17.99.9]
- 104048577: cytochrome c [K08738]
- 104050046: LOW QUALITY PROTEIN: cytochrome c, somatic-like [K08738]
- ATP5F1A (104052295): ATP synthase subunit alpha, mitochondrial [K02132]
- ATP5F1E (104040123): ATP synthase subunit epsilon, mitochondrial [K02135]
- ATP5PO (104049176): ATP synthase subunit O, mitochondrial [K02137]
- ATP5PB (104040432): ATP synthase F(0) complex subunit B1, mitochondrial [K02127]
- ATP5MC3 (104040587): ATP synthase F(0) complex subunit C3, mitochondrial [K02128]
- ATP5MC1 (104049238): ATP synthase F(0) complex subunit C1, mitochondrial [K02128]
- ATP5PD (104050090): ATP synthase subunit d, mitochondrial [K02138]
- ATP5MF (104041742): ATP synthase subunit f, mitochondrial [K02130]
- ATP5PF (104042905): ATP synthase-coupling factor 6, mitochondrial [K02131]
- ATP6V1A (104043765): V-type proton ATPase catalytic subunit A [K02145; EC 7.1.2.2]
- ATP6V1B2 (104041854): V-type proton ATPase subunit B, brain isoform [K02147]
- ATP6V1C1 (104051514): V-type proton ATPase subunit C 1 [K02148]
- ATP6V1C2 (104053539): V-type proton ATPase subunit C 2 [K02148]
- ATP6V1D (104043528): V-type proton ATPase subunit D [K02149]
- ATP6V1E1 (104046123): V-type proton ATPase subunit E 1 [K02150]
- ATP6V1G3 (104044432): V-type proton ATPase subunit G 3-like [K02152]
- ATP6V1G1 (104051417): V-type proton ATPase subunit G 1 [K02152]
- ATP6V1H (104042209): V-type proton ATPase subunit H [K02144]
- ATP6V0A4 (104042736): V-type proton ATPase 116 kDa subunit a isoform 4 [K02154]
- ATP6V0A1 (104043727): V-type proton ATPase 116 kDa subunit a isoform 1 [K02154]
- ATP6V0A2 (104044189): V-type proton ATPase 116 kDa subunit a isoform 2 [K02154]
- ATP6V0C (104040727): V-type proton ATPase 16 kDa proteolipid subunit [K02155]
- ATP6V0B (104052966): V-type proton ATPase 21 kDa proteolipid subunit [K03661]
- ATP6V0D2 (104040357): V-type proton ATPase subunit d 2 [K02146]
- ATP6V0D1 (104046450): LOW QUALITY PROTEIN: V-type proton ATPase subunit d 1 [K02146]
- ATP6V0E1 (104044247): V-type proton ATPase subunit e 1 [K02153]
- ATP6AP1 (104052645): V-type proton ATPase subunit S1 [K03662]
- ATP4B (104049714): potassium-transporting ATPase subunit beta [K01543; EC 7.2.2.19]
- ATP12A (104047644): potassium-transporting ATPase alpha chain 2 [K01544; EC 7.2.2.19]
- PPA1 (104040176): LOW QUALITY PROTEIN: inorganic pyrophosphatase-like [K01507; EC 3.6.1.1]
- PPA2 (104049504): inorganic pyrophosphatase 2, mitochondrial-like [K01507; EC 3.6.1.1]
- LHPP (104047869): phospholysine phosphohistidine inorganic pyrophosphate phosphatase [K11725; EC 3.6.1.1, 3.1.3.-]

The pathway described above: Oxidative phosphorylation - Phalacrocorax carbo (great cormorant)
KEGG pathway pcao00190
Class: Metabolism > Energy metabolism

[Modules complete in this genome]
- Succinate dehydrogenase (ubiquinone) (M00148)
